Homologous recombination - Glycine soja (wild soybean)
KEGG pathway gsj03440
Organism: Glycine soja (wild soybean) (Eukaryotes > Plants > Eudicots > Pea family)
Projected from a reference pathway through KEGG orthologs, so not all of it need apply to this organism.
Class: Genetic Information Processing > Replication and repair

## Interactions and regulation (reference wiring, genes placed by orthology)
* 114395596 [RAD50] binds 114380222 [MRE11].
* 114395596 [RAD50] is linked to 114376735 [NBN]/114385220 [NBN] (relation type not given).
* 114385011 [BRIP1] binds 114371025 [TOPBP1]/114378535 [TOPBP1]/114389439 [TOPBP1].
* 114414808 [BABAM] binds 114367914 [BRE]/114386283 [BRE] and 114372849 [BRCC3]/114388178 [BRCC3].
* 114380889 [BRCA2] binds 114404542 [SHFM1]/114409816 [SHFM1]/114416461 [SHFM1].

## Genes
* 114390524: polyribonucleotide nucleotidyltransferase 1, chloroplastic-like [K00962; EC 2.7.7.8]
* 114400836: polyribonucleotide nucleotidyltransferase 2, mitochondrial [K00962; EC 2.7.7.8]
* 114368710: cell division control protein 2 homolog [K02206; EC 2.7.11.22]
* 114377970: cell division control protein 2 homolog [K02206; EC 2.7.11.22]
* 114388619: cell division control protein 2 homolog [K02206; EC 2.7.11.22]
* 114388750: cell division control protein 2 homolog [K02206; EC 2.7.11.22]
* 114412617: cell division control protein 2 homolog [K02206; EC 2.7.11.22]
* 114421441: cell division control protein 2 homolog [K02206; EC 2.7.11.22]
* 114424638: cell division control protein 2 homolog [K02206; EC 2.7.11.22]
* 114374111: DNA replication licensing factor MCM5-like [K02209; EC 5.6.2.3]
* 114392291: DNA replication licensing factor MCM5-like [K02209; EC 5.6.2.3]
* 114398268: DNA replication licensing factor MCM7-like [K02210; EC 5.6.2.3]
* 114407419: DNA replication licensing factor MCM7 [K02210; EC 5.6.2.3]
* 114373093: DNA replication licensing factor MCM4-like [K02212; EC 5.6.2.3]
* 114378362: DNA replication licensing factor MCM4-like [K02212; EC 5.6.2.3]
* 114410073: DNA polymerase delta catalytic subunit isoform X1 [K02327; EC 2.7.7.7]
* 114415799: DNA polymerase delta catalytic subunit [K02327; EC 2.7.7.7]
* 114400351: DNA polymerase delta small subunit-like [K02328]
* 114406777: DNA polymerase delta small subunit-like [K02328]
* 114384794: DNA polymerase I A, chloroplastic/mitochondrial-like [K02335; EC 2.7.7.7]
* 114402131: DNA polymerase I A, chloroplastic/mitochondrial-like [K02335; EC 2.7.7.7]
* 114423395: DNA polymerase I B, chloroplastic/mitochondrial-like isoform X1 [K02335; EC 2.7.7.7]
* 114393886: DNA replication licensing factor MCM2-like [K02540; EC 5.6.2.3]
* 114419953: DNA replication licensing factor MCM2-like [K02540; EC 5.6.2.3]
* 114412666: DNA replication licensing factor MCM3 homolog 2-like [K02541; EC 5.6.2.3]
* 114421480: DNA replication licensing factor MCM3-like [K02541; EC 5.6.2.3]
* 114368825: DNA replication licensing factor MCM6-like [K02542; EC 5.6.2.3]
* 114387056: DNA replication licensing factor MCM6-like isoform X1 [K02542; EC 5.6.2.3]
* 114401736: uncharacterized protein LOC114401736 [K02830; EC 3.1.11.2]
* 114411742: single-stranded DNA-binding protein, mitochondrial [K03111]
* 114382319: DNA topoisomerase 3-beta isoform X1 [K03165; EC 5.6.2.1]
* 114415801: DNA topoisomerase 3-alpha isoform X1 [K03165; EC 5.6.2.1]
* 114374248: uncharacterized protein LOC114374248 isoform X1 [K03504]
* 114379806: DNA polymerase delta subunit 3 [K03504]
* 114412621: DNA polymerase delta subunit 4 [K03505]
* 114423864: DNA polymerase delta subunit 4-like [K03505]
* 114423874: DNA polymerase delta subunit 4-like [K03505]
* 114373443: uncharacterized protein LOC114373443 [K03654; EC 5.6.2.4]
* 114396797: uncharacterized protein LOC114396797 [K03654; EC 5.6.2.4]
* 114419210: ATP-dependent DNA helicase homolog RECG, chloroplastic isoform X1 [K03655; EC 5.6.2.4]
* 114381329: DNA repair protein RAD51 homolog 1 [K04482]
* 114409825: serine/threonine-protein kinase ATM isoform X1 [K04728; EC 2.7.11.1]
* 114369675: serine/threonine-protein kinase ATR isoform X1 [K06640; EC 2.7.11.1]
* 114391105: cell cycle checkpoint protein [K06662]
* 114387528: replication protein A 70 kDa DNA-binding subunit A [K07466]
* 114411798: replication protein A 70 kDa DNA-binding subunit B-like [K07466]
* 114424946: replication protein A 70 kDa DNA-binding subunit A-like [K07466]
* 114410478: DNA mismatch repair protein MLH1 [K08734]
* 114366961: DNA mismatch repair protein MSH7-like [K08737]
* 114400173: DNA mismatch repair protein MSH6 [K08737]
* 114380889: protein BREAST CANCER SUSCEPTIBILITY 2 homolog B-like [K08775]
* 114377672: crossover junction endonuclease MUS81 [K08991; EC 3.1.22.-]
* 114377198: ubiquitin-conjugating enzyme E2 35 [K10580; EC 2.3.2.23]
* 114378085: ubiquitin-conjugating enzyme E2 36-like [K10580; EC 2.3.2.23]
* 114380427: ubiquitin-conjugating enzyme E2 36-like isoform X1 [K10580; EC 2.3.2.23]
* 114416791: ubiquitin-conjugating enzyme E2 36-like [K10580; EC 2.3.2.23]
* 114374474: protein BREAST CANCER SUSCEPTIBILITY 1 homolog isoform X1 [K10683]
* 114386980: protein BREAST CANCER SUSCEPTIBILITY 1 homolog isoform X1 [K10683]
* 114399851: BRCA1-associated RING domain protein 1-like [K10683]
* 114406945: BRCA1-associated RING domain protein 1-like [K10683]
* 114371025: BRCT domain-containing protein At4g02110-like [K10728]
* 114378535: BRCT domain-containing protein At4g02110-like [K10728]
* 114389439: DNA topoisomerase 2-binding protein 1-A isoform X1 [K10728]
* 114423082: ATP-dependent DNA helicase Q-like 5 [K10730; EC 5.6.2.4]
* 114381008: replication protein A 32 kDa subunit B-like [K10739]
* 114392595: replication protein A 32 kDa subunit A isoform X1 [K10739]
* 114404545: replication protein A 32 kDa subunit A-like [K10739]
* 114370524: replication protein A 14 kDa subunit B-like [K10740]
* 114402395: replication protein A 14 kDa subunit B-like [K10740]
* 114407215: replication protein A 14 kDa subunit B [K10740]
* 114417356: DNA replication ATP-dependent helicase/nuclease DNA2 isoform X1 [K10742; EC 5.6.2.3, 3.1.-.-]
* 114412978: exonuclease 1-like isoform X1 [K10746; EC 3.1.-.-]
* 114418659: exonuclease 1 [K10746; EC 3.1.-.-]
* 114423645: exonuclease 1-like isoform X1 [K10746; EC 3.1.-.-]
* 114380093: DNA ligase 1-like isoform X1 [K10747; EC 6.5.1.1, 6.5.1.6, 6.5.1.7]
* 114380222: double-strand break repair protein MRE11 [K10865]
* 114395596: DNA repair protein RAD50 [K10866; EC 3.6.-.-]
* 114376735: nijmegen breakage syndrome 1 protein-like [K10867]
* 114385220: nijmegen breakage syndrome 1 protein-like [K10867]
* 114387407: RAD51-like protein 1 [K10869]
* 114405892: RAD51-like protein 2 [K10870]
* 114374545: RAD51-like protein 3 [K10871]
* 114368297: protein CHROMATIN REMODELING 25 [K10875; EC 5.6.2.-]
* 114395260: DNA-repair protein XRCC3 [K10880]
* 114404542: protein DSS1 HOMOLOG ON CHROMOSOME V-like [K10881]
* 114409816: protein DSS1 HOMOLOG ON CHROMOSOME V-like [K10881]
* 114416461: protein DSS1 HOMOLOG ON CHROMOSOME V-like [K10881]
* 114422647: fanconi anemia group M protein [K10896]
* 114401499: ATP-dependent DNA helicase Q-like SIM isoform X1 [K10900; EC 5.6.2.4]
* 114367681: ATP-dependent DNA helicase Q-like 3 isoform X1 [K10901; EC 5.6.2.4]
* 114422474: ATP-dependent DNA helicase Q-like 4A [K10901; EC 5.6.2.4]
* 114381195: HUS1 checkpoint protein [K10903]
* 114421935: RecQ-mediated genome instability protein 1 [K10990]
* 114399232: cell cycle checkpoint control protein RAD9A-like [K10994; EC 3.1.11.2]
* 114407590: cell cycle checkpoint control protein RAD9A-like [K10994; EC 3.1.11.2]
* 114373512: regulator of telomere elongation helicase 1 homolog [K11136; EC 5.6.2.3]
* 114369984: histone H2A variant 1 [K11251]
* 114373664: probable histone H2A.3 [K11251]
* 114374129: histone H2A-like [K11251]
* 114374184: histone H2A-like [K11251]
* 114375621: probable histone H2A.1 [K11251]
* 114377268: histone H2A [K11251]
* 114377960: probable histone H2A.3 [K11251]
* 114378016: probable histone H2A.3 [K11251]
* 114383069: probable histone H2A variant 3 isoform X1 [K11251]
* 114386416: histone H2A-like [K11251]
* 114388501: histone H2A-like [K11251]
* 114388647: histone H2A-like [K11251]
* 114389661: histone H2A variant 1 [K11251]
* 114392313: probable histone H2A variant 3 [K11251]
* 114400195: histone H2A variant 1-like [K11251]
* 114400506: probable histone H2A.5 [K11251]
* 114400801: histone H2AX-like [K11251]
* 114400886: histone H2AX [K11251]
* 114406811: histone H2AX-like [K11251]
* 114406889: histone H2A variant 1-like [K11251]
* 114407647: histone H2AX-like [K11251]
* 114409220: probable histone H2A.3 [K11251]
* 114409587: probable histone H2A variant 3 [K11251]
* 114415012: histone H2A variant 1-like [K11251]
* 114416703: probable histone H2A variant 3 [K11251]
* 114367063: sister chromatid cohesion protein PDS5 homolog A-like isoform X1 [K11267]
* 114382273: sister chromatid cohesion protein PDS5 homolog A-like isoform X1 [K11267]
* 114387860: sister chromatid cohesion protein PDS5 homolog A-B-like [K11267]
* 114392729: sister chromatid cohesion protein PDS5 homolog A-like isoform X1 [K11267]
* 114420241: sister chromatid cohesion protein PDS5 homolog A-like isoform X1 [K11267]
* 114369643: histone H1-like [K11275]
* 114372531: histone H1-like [K11275]
* 114376941: histone H1-like [K11275]
* 114378635: histone H1-like [K11275]
* 114389431: histone H1-like [K11275]
* 114403453: histone H1-like [K11275]
* 114419947: histone H1-like [K11275]
* 114372849: lys-63-specific deubiquitinase BRCC36-like [K11864; EC 3.4.19.-]
* 114388178: uncharacterized protein LOC114388178 [K11864; EC 3.4.19.-]
* 114367914: BRISC and BRCA1-A complex member 2-like [K12173]
* 114386283: BRISC and BRCA1-A complex member 2-like [K12173]
* 114371296: uncharacterized protein LOC114371296 [K15255; EC 5.6.2.3]
* 114371562: uncharacterized protein LOC114371562 [K15255; EC 5.6.2.3]
* 114386092: uncharacterized protein LOC114386092 [K15255; EC 5.6.2.3]
* 114391683: uncharacterized protein LOC114391683 [K15255; EC 5.6.2.3]
* 114398551: ATP-dependent DNA helicase PIF1-like [K15255; EC 5.6.2.3]
* 114404837: uncharacterized protein LOC114404837 [K15255; EC 5.6.2.3]
* 114411131: ATP-dependent DNA helicase PIF1-like [K15255; EC 5.6.2.3]
* 114424210: ATP-dependent DNA helicase PIF1-like [K15255; EC 5.6.2.3]
* 114385011: regulator of telomere elongation helicase 1 homolog isoform X1 [K15362; EC 5.6.2.3]
* 114374787: RecQ-mediated genome instability protein 2 [K15365]
* 114414808: uncharacterized protein LOC114414808 [K20776]
* 114374595: E3 SUMO-protein ligase NSE2 [K22756; EC 2.3.2.-]
* 114399372: ATPase family AAA domain-containing protein FIGL1-like [K22766; EC 5.6.2.-]
* 114412312: ATPase family AAA domain-containing protein FIGL1-like isoform X1 [K22766; EC 5.6.2.-]
* 114403764: structural maintenance of chromosomes protein 5 [K22803]
* 114425045: structural maintenance of chromosomes protein 6 [K22804]
* 114403247: non-structural maintenance of chromosomes element 1 homolog isoform X1 [K22817; EC 2.3.2.27]
* 114409332: zinc finger SWIM domain-containing protein 7-like isoform X1 [K25770]
* 114417461: zinc finger SWIM domain-containing protein 7-like isoform X1 [K25770]
